A KEGG organism pathway
Organism: Xanthomonas oryzae pv. oryzicola BLS256 (Prokaryotes > Bacteria > other Gammaproteobacteria > Xanthomonas)
The steps and any description are KEGG's general ones. This genome's genes are matched to them by orthology.

Reaction sequence 1
(1) L-Valine <=> 3-Methyl-2-oxobutanoic acid. L-Valine + 2-Oxoglutarate <=> 3-Methyl-2-oxobutanoic acid + L-Glutamate (R01214, EC 2.6.1.42). Catalysed by branched-chain amino acid aminotransferase: ilvE (XOC_0982).
(2) 3-Methyl-2-oxobutanoic acid => 2-Dehydropantoate. 5,10-Methylenetetrahydrofolate + 3-Methyl-2-oxobutanoic acid + H2O <=> Tetrahydrofolate + 2-Dehydropantoate (R01226, EC 2.1.2.11). Catalysed by 3-methyl-2-oxobutanoate hydroxymethyltransferase: panB (XOC_2169).
(3) 2-Dehydropantoate <=> (R)-Pantoate. (R)-Pantoate + NADP+ <=> 2-Dehydropantoate + NADPH + H+ (R02472, EC 1.1.1.169). Catalysed by 2-dehydropantoate 2-reductase: panE (XOC_4094).
(4) New starting compound: L-Aspartate => beta-Alanine. L-Aspartate <=> beta-Alanine + CO2 (R00489, EC 4.1.1.11). Catalysed by aspartate 1-decarboxylase: panD (XOC_2171).
(5) (R)-Pantoate + beta-Alanine => Pantothenate. ATP + (R)-Pantoate + beta-Alanine <=> AMP + Diphosphate + Pantothenate (R02473, EC 6.3.2.1). Catalysed by pantoate--beta-alanine ligase: panC (XOC_2170).

Reaction sequence 2
(1) Pantothenate => D-4'-Phosphopantothenate. ATP + Pantothenate <=> ADP + D-4'-Phosphopantothenate (R03018, EC 2.7.1.33). Catalysed by type III pantothenate kinase: XOC_4312.
(2) D-4'-Phosphopantothenate => (R)-4'-Phosphopantothenoyl-L-cysteine. CTP + D-4'-Phosphopantothenate + L-Cysteine <=> CMP + Diphosphate + (R)-4'-Phosphopantothenoyl-L-cysteine (R04231, EC 6.3.2.5). Catalysed by phosphopantothenoylcysteine decarboxylase / phosphopantothenate---cysteine ligase: coaBC (XOC_4232).
(3) (R)-4'-Phosphopantothenoyl-L-cysteine => Pantetheine 4'-phosphate. (R)-4'-Phosphopantothenoyl-L-cysteine <=> Pantetheine 4'-phosphate + CO2 (R03269, EC 4.1.1.36). Catalysed by phosphopantothenoylcysteine decarboxylase / phosphopantothenate---cysteine ligase: coaBC.
(4) Pantetheine 4'-phosphate <=> Dephospho-CoA. ATP + Pantetheine 4'-phosphate <=> Diphosphate + Dephospho-CoA (R03035, EC 2.7.7.3). Catalysed by pantetheine-phosphate adenylyltransferase: coaD (XOC_1941).
(5) Dephospho-CoA => CoA. ATP + Dephospho-CoA <=> ADP + CoA (R00130, EC 2.7.1.24). Catalysed by dephospho-CoA kinase: coaE (XOC_3515).

Further reactions
- 3-Aminopropanal => beta-Alanine. 3-Aminopropanal + NAD+ + H2O <=> beta-Alanine + NADH + H+ (R00904, EC 1.2.1.3). Catalysed by aldehyde dehydrogenase (NAD+): XOC_0933.
- Pantetheine 4'-phosphate <=> Dephospho-CoA. Dephospho-CoA + H2O <=> Pantetheine 4'-phosphate + AMP (R03036, EC 3.6.1.9). Catalysed by nucleoside triphosphate diphosphatase: XOC_3250.
- CoA + Apo-[acyl-carrier protein] => Acyl-carrier protein + Adenosine 3',5'-bisphosphate. CoA + Apo-[acyl-carrier protein] <=> Adenosine 3',5'-bisphosphate + Acyl-carrier protein (R01625, EC 2.7.8.7, 2.7.8.-). Catalysed by enterobactin synthetase component D / holo-[acyl-carrier protein] synthase: XOC_2573; 4'-phosphopantetheinyl transferase: XOC_0374.
- Pyruvate => (S)-2-Acetolactate. (S)-2-Acetolactate + CO2 <=> 2 Pyruvate (R00226, EC 2.2.1.6). Catalysed by acetolactate synthase I/II/III large subunit: ilvB (XOC_3714); acetolactate synthase II small subunit: XOC_3715.
- (S)-2-Acetolactate => (R)-2,3-Dihydroxy-3-methylbutanoate. (R)-2,3-Dihydroxy-3-methylbutanoate + NADP+ <=> (S)-2-Acetolactate + NADPH + H+ (R04439, EC 1.1.1.86). Catalysed by ketol-acid reductoisomerase: ilvC (XOC_3713).
- (R)-2,3-Dihydroxy-3-methylbutanoate => 3-Methyl-2-oxobutanoic acid. (R)-2,3-Dihydroxy-3-methylbutanoate <=> 3-Methyl-2-oxobutanoic acid + H2O (R04441, EC 4.2.1.9). Catalysed by dihydroxy-acid dehydratase: ilvD (XOC_4569).
- Pantetheine => Pantetheine 4'-phosphate. ATP + Pantetheine <=> ADP + Pantetheine 4'-phosphate (R02971, EC 2.7.1.33). Catalysed by type III pantothenate kinase: XOC_4312.
- N-((R)-Pantothenoyl)-L-cysteine => (R)-4'-Phosphopantothenoyl-L-cysteine. ATP + N-((R)-Pantothenoyl)-L-cysteine <=> ADP + (R)-4'-Phosphopantothenoyl-L-cysteine (R04391, EC 2.7.1.33). Catalysed by type III pantothenate kinase: XOC_4312.

This pathway is Pantothenate and CoA biosynthesis - Xanthomonas oryzae pv. oryzicola BLS256.
KEGG pathway xor00770
Class: Metabolism > Metabolism of cofactors and vitamins

Modules complete in this genome
- Valine/isoleucine biosynthesis, pyruvate => valine / 2-oxobutanoate => isoleucine (M00019)
- Pantothenate biosynthesis, valine/L-aspartate => pantothenate (M00119)
- Coenzyme A biosynthesis, pantothenate => CoA (M00120)
